Organism: Balnearium lithotrophicum. Proteins placed by automatic annotation (unreviewed entries).

Sub-pathway: D-glycero-alpha-D-manno-heptose 7-phosphate and D-glycero-beta-D-manno-heptose 7-phosphate from sedoheptulose 7-phosphate
Step 1 of 1: D-sedoheptulose-7-phosphate isomerase (EC 5.3.1.28). Genes: gmhA (SAMN06269117_10232, A0A521ALR1)
  2 D-sedoheptulose 7-phosphate = D-glycero-alpha-D-manno-heptose 7-phosphate + D-glycero-beta-D-manno-heptose 7-phosphate [RHEA:27489]

Pathway: D-glycero-D-manno-heptose 7-phosphate biosynthesis (carbohydrate biosynthesis) in Balnearium lithotrophicum.
